Fatty Acid Degradation in Mycobacterium neoaurum VKM Ac 1815D
Subsystem of EMBL GEMs Mycobacterium neoaurum VKM Ac 1815D, a genome-scale metabolic model of Mycobacterium neoaurum VKM Ac 1815D. It holds 3 reactions and 8 genes.
The model file names no subsystems; reactions are grouped by the subsystem or pathway that their identifiers have in BiGG, VMH, KEGG or MetaCyc, so a group may be only a fragment of its pathway.

1. Acyl-CoA dehydrogenase (butanoyl-CoA), EC 1.3.99.2
   Crotonoyl-CoA + H+ + NADH -> Butanoyl-CoA + NAD+  (cytosol)
   Genes: MyAD_RS20045 or MyAD_RS19340 or MyAD_RS01715 or MyAD_RS09370 or MyAD_RS08220

2. Acyl-CoA dehydrogenase (hexanoyl-CoA), EC 1.3.1.44
   H+ + Trans-Hex-2-enoyl-CoA + NADH -> Hexanoyl-CoA (n-C6:0CoA) + NAD+  (cytosol)
   Genes: MyAD_RS20045 or MyAD_RS01715 or MyAD_RS08220

3. Fatty acid  CoA ligase  tetradecanoate
   ATP + CoA + Tetradecanoate (n-C14:0) -> AMP + Diphosphate + Tetradecanoyl-CoA (n-C14:0CoA)  (cytosol)
   Genes: MyAD_RS16640 or MyAD_RS13300 or MyAD_RS10285